Solute transport > channels > VIC superfamily
Olea europaea, MapMan bin assignment (PLAZA 5.0)

Identifier: 24.3.2
Parent bin: Solute transport > channels
Child terms with annotated genes: Solute transport > channels > VIC superfamily > voltage-gated calcium cation channel (TPC) (3); Solute transport > channels > VIC superfamily > voltage-gated potassium cation channel (AKT/SKOR/GORK) (14); Solute transport > channels > VIC superfamily > voltage-gated potassium cation channel (TPK/KCO) (8); Solute transport > channels > VIC superfamily > cyclic nucleotide-gated cation channel (CNGC) (23); Solute transport > channels > VIC superfamily > cation channel (DMI1) (3)

Solute transport > channels > VIC superfamily > voltage-gated calcium cation channel (TPC) (3):
Oeu017490.2, Oeu017491.1, Oeu058850.1

Solute transport > channels > VIC superfamily > voltage-gated potassium cation channel (AKT/SKOR/GORK) (14):
- Oeu016185.1
- Oeu030200.1
- Oeu030924.1
- Oeu031265.1
- Oeu032500.1
- Oeu033994.1
- Oeu033996.1
- Oeu034155.1
- Oeu035513.1
- Oeu035514.1
- Oeu042644.1
- Oeu043510.1
- Oeu048941.2
- Oeu052375.2

Solute transport > channels > VIC superfamily > voltage-gated potassium cation channel (TPK/KCO) (8):
Oeu002775.1 Oeu005488.1 Oeu005963.1 Oeu007528.1 Oeu021510.1 Oeu038073.1 Oeu040954.1 Oeu052388.1

Solute transport > channels > VIC superfamily > cyclic nucleotide-gated cation channel (CNGC) (23):
Oeu013468.1 Oeu014508.1 Oeu015659.1 Oeu018554.2 Oeu022744.1 Oeu022747.1 Oeu022748.1 Oeu023258.1 Oeu027992.1 Oeu031637.2 Oeu043212.1 Oeu046099.1 Oeu047583.1 Oeu047601.1 Oeu051576.1 Oeu052203.1 Oeu052229.1 Oeu054245.2 Oeu054274.1 Oeu055683.1 Oeu055684.1 Oeu061200.2 Oeu062911.1

Solute transport > channels > VIC superfamily > cation channel (DMI1) (3):
Oeu003600.1, Oeu024468.1, Oeu045925.1
